Organism: Acinetobacter tjernbergiae DSM 14971 = CIP 107465. Proteins placed by automatic annotation (unreviewed entries).

Sub-pathway: (R)-lactate from methylglyoxal
Step 1 of 2: lactoylglutathione lyase (EC 4.4.1.5). Genes: F990_03141 (V2UYX6)
  (R)-S-lactoylglutathione = methylglyoxal + glutathione [RHEA:19069]
Step 2 of 2: hydroxyacylglutathione hydrolase (EC 3.1.2.6). Genes: gloB (F990_02826, V2V098)
  an S-(2-hydroxyacyl)glutathione + H2O = a 2-hydroxy carboxylate + glutathione + H(+) [RHEA:21864]

Pathway: methylglyoxal degradation (secondary metabolite metabolism) in Acinetobacter tjernbergiae DSM 14971 = CIP 107465.
